A KEGG organism pathway
Organism: Salipiger profundus (Prokaryotes > Bacteria > Alphaproteobacteria > Salipiger)
Genes are placed on KEGG's reference pathway by orthology. The organism may not use every step.

Reactions:
  trans-Cinnamate => cis-3-(3-Carboxyethenyl)-3,5-cyclohexadiene-1,2-diol. trans-Cinnamate + Oxygen + NADH + H+ <=> cis-3-(3-Carboxyethenyl)-3,5-cyclohexadiene-1,2-diol + NAD+ (R06783, EC 1.14.12.19). Catalysed by 3-phenylpropionate/trans-cinnamate dioxygenase ferredoxin reductase component: Ga0080559_TMP2340.
  2-(1,2-Epoxy-1,2-dihydrophenyl)acetyl-CoA <=> 2-Oxepin-2(3H)-ylideneacetyl-CoA (R09837, EC 5.3.3.18). Catalysed by 2-(1,2-epoxy-1,2-dihydrophenyl)acetyl-CoA isomerase: Ga0080559_TMP4254.
  3-Oxo-5,6-dehydrosuberyl-CoA => 5-Carboxy-2-pentenoyl-CoA. 3-Oxo-5,6-dehydrosuberyl-CoA + CoA <=> 5-Carboxy-2-pentenoyl-CoA + Acetyl-CoA (R09839, EC 2.3.1.223). Catalysed by 2-(1,2-epoxy-1,2-dihydrophenyl)acetyl-CoA isomerase: Ga0080559_TMP4254.
  (3S)-3-Hydroxyadipyl-CoA => 3-Oxoadipyl-CoA. (3S)-3-Hydroxyadipyl-CoA + NAD+ <=> 3-Oxoadipyl-CoA + NADH + H+ (R06941, EC 1.1.1.157). Catalysed by 3-hydroxybutyryl-CoA dehydrogenase: Ga0080559_TMP2642, Ga0080559_TMP4203, Ga0080559_TMP5115.
  Phenylpropanoate => cis-3-(Carboxy-ethyl)-3,5-cyclo-hexadiene-1,2-diol. Phenylpropanoate + Oxygen + NADH + H+ <=> cis-3-(Carboxy-ethyl)-3,5-cyclo-hexadiene-1,2-diol + NAD+ (R06782, EC 1.14.12.19). Catalysed by 3-phenylpropionate/trans-cinnamate dioxygenase ferredoxin reductase component: Ga0080559_TMP2340.
  Phenylpyruvate <=> L-Phenylalanine. L-Phenylalanine + 2-Oxoglutarate <=> Phenylpyruvate + L-Glutamate (R00694, EC 2.6.1.1, 2.6.1.9). Catalysed by aspartate aminotransferase: Ga0080559_TMP472, Ga0080559_TMP952; aspartate aminotransferase: Ga0080559_TMP2291; histidinol-phosphate aminotransferase: Ga0080559_TMP1719, Ga0080559_TMP3053.
  D-Phenylalanine <=> Phenylpyruvate. D-Phenylalanine + 2-Oxoglutarate <=> Phenylpyruvate + D-Glutamate (R01582, EC 2.6.1.21). Catalysed by D-alanine transaminase: Ga0080559_TMP1537.
  2-Phenylacetamide => Phenylacetic acid. 2-Phenylacetamide + H2O <=> Phenylacetic acid + Ammonia (R02540, EC 3.5.1.4). Catalysed by amidase: Ga0080559_TMP3241, Ga0080559_TMP3587, Ga0080559_TMP3594, Ga0080559_TMP3601.
  L-Phenylalanine => 2-Phenylacetamide. L-Phenylalanine + Oxygen <=> 2-Phenylacetamide + CO2 (R00698, EC 1.11.1.21). Catalysed by catalase-peroxidase: Ga0080559_TMP4872.

This pathway is Phenylalanine metabolism - Salipiger profundus.
KEGG pathway tpro00360
Class: Metabolism > Amino acid metabolism
